GMP biosynthesis in Anabaenopsis elenkinii CCIBt3563

Class: Purine metabolism. Proteins placed by automatic annotation (unreviewed entries).

Sub-pathway: GMP from XMP (L-Gln route)
Step 1 of 1: GMP synthase (glutamine-hydrolyzing) (EC 6.3.5.2). Genes: guaA (IM676_04125, A0A7S6RGS5)
  XMP + L-glutamine + ATP + H2O = GMP + L-glutamate + AMP + diphosphate + 2 H(+) [RHEA:11680]
